One subsystem of Gut microbiome atlas model msp_1519, a genome-scale metabolic model of unclassified Flavonifractor (metagenomic species pangenome msp_1519): 28 reactions.
The model file names no subsystems; reactions are grouped by the subsystem or pathway that their identifiers have in BiGG, VMH, KEGG or MetaCyc, so a group may be only a fragment of its pathway.

reaction | equation | compartment | EC | gene rule | PMID
5-Aminolevulinate hydro-lyase(adding 5-aminolevulinate and | 2 5-Aminolevulinate → 2 H2O + H+ + Porphobilinogen | cytosol | 4.2.1.24 | - | -
Porphobilinogen ammonia-lyase (polymerizing) | H2O + 4 Porphobilinogen → 4 NH3 + Hydroxymethylbilane | cytosol | 2.5.1.61, 4.3.1.8 | - | -
Hydroxymethylbilane hydro-lyase(cyclizing) | Hydroxymethylbilane ⇌ H2O + UroporphyrinogenIII | cytosol | 4.2.1.75 | - | -
S-Adenosyl-L-methionine:uroporphyrin-III C-methyltransferase | 2 S-Adenosyl-L-methionine + UroporphyrinogenIII ⇌ 2 S-Adenosyl-homocysteine + 2 H+ + Precorrin 2 | cytosol | 2.1.1.107 | - | -
S-Adenosyl-L-methionine:precorrin-4 C20-methyltransferase | S-Adenosyl-L-methionine + H+ + Precorrin 2 ⇌ S-Adenosyl-homocysteine + Precorrin 3A | cytosol | 2.1.1.130 | - | -
S-Adenosyl-L-methionine:precorrin-3B C17-methyltransferase | S-Adenosyl-L-methionine + Precorrin 3B ⇌ S-Adenosyl-homocysteine + 2 H+ + Precorrin 4 | cytosol | 2.1.1.131 | - | -
precorrin-3B C17-methyltransferase | S-Adenosyl-L-methionine + Cobalt-precorrin 3 ⇌ S-Adenosyl-homocysteine + H+ + Cobalt-precorrin 4 | cytosol | 2.1.1.131 | - | -
S-adenosyl-L-methionine:cobalt-factor-II C20-methyltransferase | S-Adenosyl-L-methionine + Cobalt-precorrin 2 ⇌ S-Adenosyl-homocysteine + Cobalt-factor III | cytosol | 2.1.1.151 | - | -
Uroporphyrinogen-III carboxy-lyase | 4 H+ + UroporphyrinogenIII ⇌ 4 CO2 + CoproporphyrinogenIII | cytosol | 4.1.1.37 | - | -
coproporphyrinogen-III:S-adenosyl-L-methionine | 2 S-Adenosyl-L-methionine + CoproporphyrinogenIII ⇌ 2 CO2 + 2 L-Methionine + ProtoporphyrinogenIX + 2 5'-Deoxyadenosine | cytosol | 1.3.99.22 | - | -
(S)-4-Amino-5-oxopentanoate 4,5-aminomutase | 5-Aminolevulinate ⇌ L-Glutamate1-semialdehyde | cytosol | 5.4.3.8 | - | -
L-glutamate-semialdehyde: NADP+ | NADPH + H+ + L-Glutamyl-tRNA-Glu ⇌ NADP + L-Glutamate1-semialdehyde + tRNA-Glu | cytosol | 1.2.1.70 | - | -
L-Glutamate:tRNA(Glu) ligase (AMP-forming) | ATP + L-Glutamate + H+ + tRNA-Glu → PPi + AMP + L-Glutamyl-tRNA-Glu | cytosol | 6.1.1.17, 6.1.1.24 | - | -
Bilirubin:NAD+ oxidoreductase | NADH + H+ + Biliverdin → NAD + Bilirubin | cytosol | 1.3.1.24 | - | -
Bilirubin:NADP+ oxidoreductase | NADPH + H+ + Biliverdin → NADP + Bilirubin | cytosol | 1.3.1.24 | - | -
S-Adenosyl-L-methionine:uroporphyrin-III C-methyltransferase | 2 H+ + Siroheme → Sirohydrochlorin + Fe2+ | cytosol | 4.99.1.4 | - | -
S-Adenosyl-L-methionine:uroporphyrin-III C-methyltransferase | NADH + H+ + Sirohydrochlorin → NAD + Precorrin 2 | cytosol | 1.3.1.76, 2.1.1.107 | - | -
Fe(II):oxygen oxidoreductase | O2 + 4 H+ + 4 Fe2+ → 2 H2O + 4 fe3 | cytosol | 1.16.3.1 | - | -
Uroporphyrinogen I carboxy-lyase | 4 H+ + UroporphyrinogenI ⇌ 4 CO2 + CoproporphyrinogenI | cytosol | 4.1.1.37 | - | -
precorrin-6Y:NADP+ oxidoreductase | NADP + Precorrin 6B ⇌ NADPH + H+ + Precorrin 6A | cytosol | 1.3.1.54 | - | -
adenosylcobyric acid synthase (glutamine-hydrolysing) | 4 H2O + 4 ATP + 4 L-Glutamine + Adenosyl cobyrinate diamide ⇌ 4 ADP + 4 Phosphate + 4 L-Glutamate + 4 H+ + Adenosylcobyric acid | cytosol | 6.3.5.10 | - | -
rxn06887 | 2 H2O + 2 ATP + 2 L-Glutamine + Hydrogenobyrinate ⇌ 2 ADP + 2 Phosphate + 2 L-Glutamate + 2 H+ + Hydrogenobyrinate diamide | cytosol | 6.3.5.9 | - | -
rxn06979 | 2 H2O + 2 ATP + 2 L-Glutamine + Cobyrinate ⇌ 2 ADP + 2 Phosphate + 2 L-Glutamate + 2 H+ + Cob(II)yrinate diamide | cytosol | 6.3.1.- | - | -
cobaltochelatase | H2O + ATP + Co2+ + Hydrogenobyrinate diamide ⇌ ADP + Phosphate + 2 H+ + Cob(II)yrinate diamide | cytosol | 6.6.1.2 | - | -
sirohydrochlorin cobalt-lyase | Cobalt-precorrin 2 → 2 H+ + Co2+ + Sirohydrochlorin | cytosol | 4.99.1.3 | - | -
precorrin-6A reductase | NADPH + H+ + Cobalt-precorrin 6 ⇌ NADP + Cobalt-precorrin 6B | cytosol | 1.3.1.54 | - | -
rxn07586 | H+ + Acetaldehyde + Cobalt-precorrin 5B → H2O + Cobalt-precorrin 5 | cytosol | 3.7.1.12 | - | -
cob(I)alamin adenosyltransferase | ATP + Cbl ⇌ Calomide + Triphosphate | cytosol | 2.5.1.17 | - | -

Subsystem: Porphyrin and chlorophyll metabolism